Organism: Medicago truncatula
Source: MapMan bin assignment (PLAZA 5.0)

Abscisic acid (55):
Medtr0137s0080, Medtr1g011520, Medtr1g014710, Medtr1g015110, Medtr1g016480, Medtr1g019410, Medtr1g028380, Medtr1g031650, Medtr1g037580, Medtr1g105360, Medtr1g109280, Medtr2g011590, Medtr2g040500, Medtr2g070460, Medtr2g072940, Medtr2g087390, Medtr2g087430, Medtr2g087460, Medtr2g087470, Medtr3g014090, Medtr3g020670, Medtr3g067585, Medtr3g067995, Medtr3g071740, Medtr3g090980,
Medtr3g104710, Medtr3g463680, Medtr4g014460, Medtr4g022850, Medtr4g030930, Medtr4g064550, Medtr4g064560, Medtr4g084280, Medtr4g086040, Medtr4g086130, Medtr4g107670, Medtr5g005440, Medtr5g017350, Medtr5g025610, Medtr5g030500, Medtr5g038380, Medtr5g083270, Medtr5g087390, Medtr5g087410, Medtr6g018550, Medtr6g025680, Medtr6g069470, Medtr7g007280, Medtr7g051830, Medtr7g051880,
Medtr7g070050, Medtr8g027805, Medtr8g072260, Medtr8g107340, Medtr8g469310

Signalling peptides (260):
Medtr0254s0070, Medtr0377s0010, Medtr1g015530, Medtr1g017590, Medtr1g017700, Medtr1g018470, Medtr1g018640, Medtr1g018740, Medtr1g020020, Medtr1g025220, Medtr1g025250, Medtr1g040073, Medtr1g047840, Medtr1g061120, Medtr1g062850, Medtr1g063830, Medtr1g079520, Medtr1g080740, Medtr1g093650, Medtr1g093800, Medtr1g093920, Medtr1g096370, Medtr1g097580, Medtr1g099210, Medtr1g100110,
Medtr1g100733, Medtr1g100787, Medtr1g102500, Medtr1g102940, Medtr1g106030, Medtr1g106915, Medtr1g107395, Medtr1g107400, Medtr1g107405, Medtr1g107410, Medtr1g110820, Medtr1g115225, Medtr1g418505, Medtr2g010470, Medtr2g014560, Medtr2g015445, Medtr2g016800, Medtr2g022110, Medtr2g024010, Medtr2g024030, Medtr2g024050, Medtr2g030310, Medtr2g034150, Medtr2g038665, Medtr2g039920,
Medtr2g067510, Medtr2g078130, Medtr2g078140, Medtr2g078160, Medtr2g078810, Medtr2g080220, Medtr2g084140, Medtr2g084160, Medtr2g084170, Medtr2g084180, Medtr2g084190, Medtr2g084195, Medtr2g084200, Medtr2g084210, Medtr2g084215, Medtr2g084855, Medtr2g085360, Medtr2g085370, Medtr2g087180, Medtr2g088240, Medtr2g090220, Medtr2g090625, Medtr2g090710, Medtr2g090725, Medtr2g091120,
Medtr2g091125, Medtr2g096160, Medtr2g097570, Medtr2g099810, Medtr2g100600, Medtr2g103780, Medtr2g103940, Medtr2g437780, Medtr2g437800, Medtr2g450420, Medtr3g007900, Medtr3g009050, Medtr3g010180, Medtr3g037750, Medtr3g049180, Medtr3g049320, Medtr3g053010, Medtr3g053240, Medtr3g060880, Medtr3g067980, Medtr3g080060, Medtr3g084350, Medtr3g087020, Medtr3g090480, Medtr3g095180,
Medtr3g095330, Medtr3g095690, Medtr3g098960, Medtr3g102660, Medtr3g107500, Medtr3g107770, Medtr3g110550, Medtr3g110840, Medtr3g110860, Medtr3g113850, Medtr3g113890, Medtr3g464450, Medtr3g464490, Medtr4g010300, Medtr4g026380, Medtr4g026390, Medtr4g026430, Medtr4g026440, Medtr4g027870, Medtr4g036505, Medtr4g036575, Medtr4g036970, Medtr4g037115, Medtr4g044463, Medtr4g051618,
Medtr4g052290, Medtr4g061833, Medtr4g061930, Medtr4g064520, Medtr4g066100, Medtr4g068220, Medtr4g079610, Medtr4g079630, Medtr4g082920, Medtr4g084520, Medtr4g087850, Medtr4g088320, Medtr4g088685, Medtr4g094790, Medtr4g095002, Medtr4g095010, Medtr4g095032, Medtr4g095042, Medtr4g095045, Medtr4g097720, Medtr4g105370, Medtr4g105520, Medtr4g106860, Medtr4g109010, Medtr4g111925,
Medtr4g114660, Medtr4g116360, Medtr4g119860, Medtr4g122090, Medtr4g126940, Medtr4g132220, Medtr5g004930, Medtr5g012400, Medtr5g014720, Medtr5g014840, Medtr5g014860, Medtr5g015140, Medtr5g016470, Medtr5g017160, Medtr5g017710, Medtr5g023120, Medtr5g025730, Medtr5g030490, Medtr5g036640, Medtr5g036720, Medtr5g036860, Medtr5g036880, Medtr5g037140, Medtr5g043830, Medtr5g045910,
Medtr5g047060, Medtr5g047070, Medtr5g047110, Medtr5g047120, Medtr5g048090, Medtr5g056935, Medtr5g063040, Medtr5g075160, Medtr5g080260, Medtr5g085990, Medtr5g089080, Medtr5g093340, Medtr5g093370, Medtr5g095990, Medtr5g096130, Medtr6g007897, Medtr6g007913, Medtr6g007917, Medtr6g009390, Medtr6g011010, Medtr6g012360, Medtr6g015805, Medtr6g018540, Medtr6g025620, Medtr6g025670,
Medtr6g043230, Medtr6g048090, Medtr6g060260, Medtr6g068780, Medtr7g010580, Medtr7g015230, Medtr7g015240, Medtr7g015250, Medtr7g015280, Medtr7g015310, Medtr7g015390, Medtr7g015420, Medtr7g015510, Medtr7g015550, Medtr7g015670, Medtr7g017380, Medtr7g018430, Medtr7g025060, Medtr7g028475, Medtr7g052120, Medtr7g058790, Medtr7g059285, Medtr7g073660, Medtr7g074340, Medtr7g074350,
Medtr7g074360, Medtr7g084100, Medtr7g084130, Medtr7g087600, Medtr7g089320, Medtr7g090590, Medtr7g094080, Medtr7g101850, Medtr7g108600, Medtr7g113080, Medtr7g115300, Medtr7g117490, Medtr8g017850, Medtr8g023610, Medtr8g037700, Medtr8g037800, Medtr8g062800, Medtr8g066030, Medtr8g072170, Medtr8g075920, Medtr8g076990, Medtr8g083150, Medtr8g085470, Medtr8g087390, Medtr8g090010,
Medtr8g092320, Medtr8g092340, Medtr8g092860, Medtr8g096400, Medtr8g096970, Medtr8g099500, Medtr8g442670, Medtr8g463700, Medtr8g467150, Medtr8g467700

Auxin (107):
Medtr1g082750, Medtr4g124300, Medtr2g104140, Medtr5g025090, Medtr7g089360, Medtr4g084870, Medtr1g069495, Medtr1g070520, Medtr7g096090, Medtr1g083700, Medtr0035s0150, Medtr1g093240, Medtr8g073160, Medtr4g045903, Medtr3g100860, Medtr8g107360, Medtr8g432640, Medtr8g089420, Medtr4g051642, Medtr3g052700, Medtr2g101500, Medtr3g088925, Medtr4g127090, Medtr4g124900, Medtr7g107690,
Medtr4g115075, Medtr1g108390, Medtr4g091290, Medtr4g113790, Medtr4g114980, Medtr8g006775, Medtr7g079720, Medtr5g033520, Medtr6g086870, Medtr8g101360, Medtr1g008380, Medtr7g112460, Medtr2g038470, Medtr1g069275, Medtr1g076270, Medtr5g025050, Medtr8g014520, Medtr5g024640, Medtr5g027230, Medtr4g105220, Medtr3g106850, Medtr1g040675, Medtr5g024660, Medtr2g102490, Medtr5g065490,
Medtr5g030710, Medtr7g107710, Medtr4g120900, Medtr5g024520, Medtr5g025060, Medtr5g054950, Medtr5g093900, Medtr3g054330, Medtr2g043250, Medtr6g011680, Medtr7g083610, Medtr3g088955, Medtr3g093730, Medtr8g072560, Medtr6g488150, Medtr1g088950, Medtr1g085750, Medtr8g067530, Medtr1g093350, Medtr3g088945, Medtr5g016320, Medtr8g006780, Medtr7g074190, Medtr5g024940, Medtr5g033260,
Medtr6g069510, Medtr6g011400, Medtr7g099160, Medtr1g011630, Medtr5g024960, Medtr2g018990, Medtr1g070830, Medtr5g024970, Medtr8g098695, Medtr7g017100, Medtr1g030890, Medtr7g099330, Medtr1g029190, Medtr4g011880, Medtr5g068100, Medtr4g127100, Medtr1g109510, Medtr5g033510, Medtr4g128070, Medtr8g103030, Medtr4g009840, Medtr3g077250, Medtr5g024580, Medtr7g110790, Medtr7g009370,
Medtr2g081860, Medtr3g109520, Medtr2g100780, Medtr1g080860, Medtr1g046230, Medtr5g024560, Medtr5g067350

Brassinosteroid (45):
Medtr0071s0010, Medtr1g019750, Medtr1g021990, Medtr1g089370, Medtr1g097160, Medtr2g008360, Medtr2g008370, Medtr2g008380, Medtr2g008390, Medtr2g008400, Medtr2g016490, Medtr2g075400, Medtr2g075410, Medtr2g078020, Medtr2g083940, Medtr2g087530, Medtr3g007320, Medtr3g009400, Medtr3g046670, Medtr3g070380, Medtr3g095100, Medtr3g101560, Medtr3g111680, Medtr3g435130, Medtr4g020070,
Medtr4g050540, Medtr4g064025, Medtr4g065003, Medtr4g098740, Medtr4g113650, Medtr5g019550, Medtr5g020020, Medtr5g021220, Medtr5g082520, Medtr5g098970, Medtr6g015910, Medtr7g016040, Medtr7g066760, Medtr7g077150, Medtr8g016180, Medtr8g031030, Medtr8g066220, Medtr8g076510, Medtr8g077810, Medtr8g098370

Cytokinin (93):
Medtr4g131580 Medtr4g126150 Medtr3g093860 Medtr8g038620 Medtr7g407170 Medtr4g021855 Medtr4g044110 Medtr0041s0100 Medtr7g490310 Medtr7g101290 Medtr3g086100 Medtr3g019900 Medtr3g019980 Medtr7g114020 Medtr3g019930 Medtr8g105600 Medtr1g032570 Medtr2g034960 Medtr8g080770 Medtr7g117705 Medtr0005s0070 Medtr2g075100 Medtr4g010160 Medtr6g045287 Medtr4g058740
Medtr3g020100 Medtr1g029540 Medtr8g090095 Medtr1g064260 Medtr5g055260 Medtr6g045293 Medtr2g039340 Medtr8g093040 Medtr4g126160 Medtr3g078613 Medtr2g450070 Medtr4g121020 Medtr3g020155 Medtr1g110590 Medtr3g020740 Medtr4g021790 Medtr7g026400 Medtr1g013170 Medtr2g020770 Medtr5g025470 Medtr8g106150 Medtr2g086010 Medtr3g036100 Medtr5g097410 Medtr4g008630
Medtr3g112350 Medtr3g102600 Medtr3g106220 Medtr7g090920 Medtr1g024145 Medtr3g085130 Medtr4g106590 Medtr3g102590 Medtr2g100900 Medtr1g015830 Medtr5g036480 Medtr1g087140 Medtr4g021760 Medtr3g015490 Medtr1g093990 Medtr3g020760 Medtr7g024250 Medtr7g028880 Medtr2g103870 Medtr1g082290 Medtr2g094790 Medtr1g089130 Medtr1g072540 Medtr1g015410 Medtr3g113710
Medtr1g090850 Medtr4g131570 Medtr2g100880 Medtr0450s0040 Medtr1g057020 Medtr3g088630 Medtr4g021845 Medtr4g131600 Medtr8g079940 Medtr4g117330 Medtr1g049100 Medtr2g022140 Medtr2g039410 Medtr3g011590 Medtr6g007460 Medtr6g016850 Medtr3g019820 Medtr1g013180

Ethylene (53):
Medtr4g031150, Medtr1g071400, Medtr6g460640, Medtr4g014680, Medtr7g059150, Medtr2g026960, Medtr3g088565, Medtr3g103550, Medtr8g101750, Medtr6g060600, Medtr2g098450, Medtr4g114640, Medtr5g085330, Medtr6g092620, Medtr7g109150, Medtr6g091760, Medtr3g014180, Medtr1g079790, Medtr3g083370, Medtr8g091370, Medtr7g069700, Medtr7g116330, Medtr1g012520, Medtr1g024420, Medtr3g087530,
Medtr1g022045, Medtr8g101820, Medtr4g097540, Medtr1g016390, Medtr1g037690, Medtr4g114650, Medtr3g078770, Medtr8g098930, Medtr0041s0030, Medtr7g095580, Medtr7g079080, Medtr8g028600, Medtr1g073840, Medtr3g010790, Medtr2g098470, Medtr3g107280, Medtr5g021170, Medtr5g087790, Medtr3g465430, Medtr2g025120, Medtr4g132765, Medtr3g010785, Medtr2g062640, Medtr5g015020, Medtr1g061190,
Medtr4g132770, Medtr1g044210, Medtr2g090135

Gibberellin (48):
Medtr3g058160, Medtr3g102470, Medtr5g055000, Medtr0147s0030, Medtr8g093980, Medtr3g096500, Medtr8g033380, Medtr1g102070, Medtr2g070870, Medtr1g072360, Medtr5g014250, Medtr1g081840, Medtr1g032950, Medtr8g093930, Medtr4g123020, Medtr7g011663, Medtr7g011770, Medtr7g055793, Medtr4g005230, Medtr3g093530, Medtr2g033270, Medtr8g461330, Medtr7g102820, Medtr7g027190, Medtr5g097150,
Medtr8g008530, Medtr1g089310, Medtr2g064295, Medtr7g094970, Medtr1g011580, Medtr3g065980, Medtr3g088745, Medtr7g093950, Medtr1g082210, Medtr2g061200, Medtr2g102570, Medtr5g014240, Medtr8g012970, Medtr6g464620, Medtr8g469360, Medtr1g062110, Medtr2g105360, Medtr4g096840, Medtr2g031930, Medtr2g031920, Medtr1g086550, Medtr8g089800, Medtr2g019370

Jasmonic acid (42):
Medtr1g021652, Medtr1g022455, Medtr1g022465, Medtr1g026310, Medtr1g034320, Medtr1g034330, Medtr1g060550, Medtr2g086040, Medtr3g070140, Medtr3g079420, Medtr3g079450, Medtr3g080580, Medtr3g111530, Medtr3g479460, Medtr4g054920, Medtr4g066170, Medtr4g068550, Medtr4g069020, Medtr4g100640, Medtr4g125470, Medtr5g012920, Medtr5g013515, Medtr5g013520, Medtr5g013530, Medtr5g053950,
Medtr5g081870, Medtr6g017155, Medtr6g017165, Medtr7g029275, Medtr7g077400, Medtr7g081645, Medtr7g117110, Medtr7g417750, Medtr8g020970, Medtr8g027920, Medtr8g027955, Medtr8g027965, Medtr8g027970, Medtr8g030920, Medtr8g039720, Medtr8g064820, Medtr8g080230

Salicylic acid (12):
Medtr2g028950, Medtr4g071390, Medtr4g071370, Medtr7g011400, Medtr4g071445, Medtr4g071420, Medtr5g090770, Medtr4g071465, Medtr4g076520, Medtr8g088560, Medtr2g039880, Medtr8g024120

Strigolactone (21):
Medtr2g038200, Medtr7g063800, Medtr3g104560, Medtr4g129230, Medtr3g070850, Medtr6g086560, Medtr7g045370, Medtr3g109610, Medtr7g095920, Medtr4g080020, Medtr5g026580, Medtr1g015860, Medtr4g127290, Medtr1g057150, Medtr2g437380, Medtr3g045440, Medtr5g071060, Medtr1g471050, Medtr3g464150, Medtr1g018320, Medtr1g090640

MapMan bin: Phytohormone action
Identifier: 11
Child terms with annotated genes: Phytohormone action > abscisic acid (55); Phytohormone action > signalling peptides (260); Phytohormone action > auxin (107); Phytohormone action > brassinosteroid (45); Phytohormone action > cytokinin (93); Phytohormone action > ethylene (53); Phytohormone action > gibberellin (48); Phytohormone action > jasmonic acid (42); Phytohormone action > salicylic acid (12); Phytohormone action > strigolactone (21)
